# Ascorbate and aldarate metabolism - Artemia franciscana
KEGG pathway afra00053
Organism: Artemia franciscana (Eukaryotes > Animals > other Arthropods > Crustaceans)
The steps and any description are KEGG's general ones. This genome's genes are matched to them by orthology.
Only part of this genome's gene assignments is listed here.
Class: Metabolism > Carbohydrate metabolism

Ascorbate biosynthesis, animals, glucose-1P => ascorbate (module M00129, partly present)
Step 1: D-Glucose 1-phosphate => UDP-glucose. UTP + D-Glucose 1-phosphate <=> Diphosphate + UDP-glucose (R00289, EC 2.7.7.9). Catalysed by UTP--glucose-1-phosphate uridylyltransferase: 136027846, 136028164, 136028627, 136029311, 136029314.
Step 2: UDP-glucose => UDP-glucuronate. UDP-glucose + H2O + 2 NAD+ <=> UDP-glucuronate + 2 NADH + 2 H+ (R00286, EC 1.1.1.22). Catalysed by UDPglucose 6-dehydrogenase: sgl (136025172).
Step 3: UDP-glucuronate <=> beta-D-Glucuronoside. UDP-glucuronate + ROH <=> UDP + beta-D-Glucuronoside (R01383, EC 2.4.1.17). Catalysed by glucuronosyltransferase: 136035340.
Step 4: beta-D-Glucuronoside => D-Glucuronate. H2O + beta-D-Glucuronoside <=> D-Glucuronate + Alcohol (R01478, EC 3.2.1.31). Catalysed by beta-glucuronidase: 136037070.
Step 5: D-Glucuronate <=> L-Gulonate. L-Gulonate + NADP+ <=> D-Glucuronate + NADPH + H+ (R01481, EC 1.1.1.2). Catalysed by alcohol dehydrogenase (NADP+): 136028733, 136028990.
Step 6: L-Gulonate <=> L-Gulono-1,4-lactone. Reaction R02933.
Step 7: L-Gulono-1,4-lactone => Ascorbate. Reaction R03184 then R00647 or R10053.

Further reactions
  myo-Inositol => D-Glucuronate. myo-Inositol + Oxygen <=> D-Glucuronate + H2O (R01184, EC 1.13.99.1). Catalysed by inositol oxygenase: 136040260.
  UDP-glucuronate => D-Glucuronate. UDP-glucuronate + H2O <=> UDP + D-Glucuronate (R08615, EC 2.4.1.17). Catalysed by glucuronosyltransferase: 136035340.
  D-Glucuronolactone <=> D-Glucarate. D-Glucuronolactone + NAD+ + 2 H2O <=> D-Glucarate + NADH + H+ (R02957, EC 1.2.1.3). Catalysed by aldehyde dehydrogenase (NAD+): Aldh (136031100), Aldh-III (136032998), 136036318, 136041284, 136041305; aldehyde dehydrogenase family 7 member A1: Aldh7A1 (136033659).
  2,5-Dioxopentanoate <=> 2-Oxoglutarate. 2,5-Dioxopentanoate + NADP+ + H2O <=> 2-Oxoglutarate + NADPH + H+ (R00264, EC 1.2.1.3). Catalysed by aldehyde dehydrogenase (NAD+): Aldh, Aldh-III, 136036318, 136041284, 136041305.
